(R)-mevalonate biosynthesis in Aspergillus oryzae RIB40

Class: Metabolic intermediate biosynthesis. Proteins placed by automatic annotation (unreviewed entries).

Sub-pathway: (R)-mevalonate from acetyl-CoA
Step 3 of 3: hydroxymethylglutaryl-CoA reductase (NADPH) (EC 1.1.1.34). Genes: AO090103000311 (Q2TYB8), AO090120000217 (Q2U6I9)
  (R)-mevalonate + 2 NADP(+) + CoA = (3S)-3-hydroxy-3-methylglutaryl-CoA + 2 NADPH + 2 H(+) [RHEA:15989]
